Gluconeogenesis in Loigolactobacillus bifermentans DSM 20003

Class: Carbohydrate biosynthesis. Proteins placed by automatic annotation (unreviewed entries).

Member: fructose-bisphosphatase (EC 3.1.3.11). Genes: fbp (FC07_GL000430, A0A0R1GSE9)
  beta-D-fructose 1,6-bisphosphate + H2O = beta-D-fructose 6-phosphate + phosphate [RHEA:11064]
Member: pyruvate, water dikinase (EC 2.7.9.2). Genes: FC07_GL001144 (A0A0R1GRV9)
  pyruvate + ATP + H2O = phosphoenolpyruvate + AMP + phosphate + 2 H(+) [RHEA:11364]
Member: glucose-6-phosphate isomerase (EC 5.3.1.9). Genes: pgi (FC07_GL002768, A0A0R1GYH5)
  alpha-D-glucose 6-phosphate = beta-D-fructose 6-phosphate [RHEA:11816]
Member: triose-phosphate isomerase (EC 5.3.1.1). Genes: tpiA (FC07_GL001672, A0A0R1H3C3)
  D-glyceraldehyde 3-phosphate = dihydroxyacetone phosphate [RHEA:18585]
Member: phosphoenolpyruvate carboxykinase (ATP) (EC 4.1.1.49). Genes: FC07_GL000766 (A0A0R1GJU1)
  oxaloacetate + ATP = phosphoenolpyruvate + ADP + CO2 [RHEA:18617]
